Clusters of the STRING functional association network
Organism: Trifolium pratense

Mixed, incl. Regulation of chromosome condensation, and Histone H3-K36 trimethylation: L195_g056697, L195_g028829, L195_g019127, L195_g019533, L195_g020218, L195_g001047
Methylated histone binding, and Transcriptional Regulation by E2F6: L195_g058278, L195_g053159, L195_g056526, L195_g056882, L195_g027072, L195_g029316, L195_g034089, L195_g035914, L195_g040327, L195_g041174, L195_g017079, L195_g018480, L195_g022958, L195_g023274, L195_g023789, L195_g025007, L195_g026047, L195_g026568, L195_g007164, L195_g007575, L195_g008699, L195_g010241, L195_g011233, L195_g012545, L195_g014217
Mixed, incl. Chromo domain-containing protein LHP1, and Transcriptional Regulation by E2F6: L195_g058278, L195_g056882, L195_g027072, L195_g029316, L195_g034089, L195_g035914, L195_g040327, L195_g041174, L195_g017079, L195_g022958, L195_g023274, L195_g023789, L195_g026568, L195_g007164, L195_g007575, L195_g010241, L195_g011233, L195_g012545, L195_g014217
Mixed, incl. Chromo domain-containing protein LHP1, and E3 ubiquitin protein ligase DRIP1-like: L195_g035914, L195_g040327, L195_g041174, L195_g017079, L195_g022958, L195_g023274, L195_g023789, L195_g026568, L195_g007164, L195_g007575, L195_g010241, L195_g011233, L195_g012545, L195_g014217
Mixed, incl. E3 ubiquitin protein ligase DRIP1-like, and Putative E3 ubiquitin-protein ligase RING1a/b: L195_g040327, L195_g041174, L195_g017079, L195_g022958, L195_g026568, L195_g011233, L195_g012545
Histone 2A, and Methyltransferase small domain: L195_g051488, L195_g053203, L195_g018723, L195_g025462, L195_g012541
Mixed, incl. Nuclear Receptor transcription pathway, and Transcription factor AIG1-like: L195_g052673, L195_g038045, L195_g061589, L195_g062203, L195_g063653, L195_g056807, L195_g028633, L195_g025904, L195_g031274, L195_g031371, L195_g032641, L195_g032642, L195_g034791, L195_g035176, L195_g037162, L195_g038571, L195_g038725, L195_g040386, opaque-2, L195_g045475, L195_g015414, L195_g016863, L195_g017562, L195_g017642, L195_g018409, L195_g018938, L195_g020097, L195_g021387, L195_g017325, L195_g025295, L195_g000713, L195_g001455, L195_g002362, L195_g003777, L195_g004376, L195_g004460, L195_g004479, L195_g004477, L195_g006029, L195_g006429, L195_g008421, L195_g008722, L195_g010856, L195_g013058, L195_g014858
Mixed, incl. Nuclear Receptor transcription pathway, and Transcription factor AIG1-like: L195_g052673, L195_g038045, L195_g061589, L195_g063653, L195_g056807, L195_g028633, L195_g025904, L195_g031274, L195_g031371, L195_g037162, L195_g038571, L195_g038725, L195_g040386, opaque-2, L195_g045475, L195_g015414, L195_g016863, L195_g017562, L195_g017642, L195_g018409, L195_g018938, L195_g020097, L195_g017325, L195_g025295, L195_g000713, L195_g001455, L195_g002362, L195_g003777, L195_g004376, L195_g004460, L195_g004479, L195_g004477, L195_g006029, L195_g006429, L195_g008421, L195_g008722, L195_g010856, L195_g013058, L195_g014858
Mixed, incl. Nuclear Receptor transcription pathway, and Transcription factor AIG1-like: L195_g052673, L195_g038045, L195_g061589, L195_g056807, L195_g028633, L195_g031274, L195_g031371, L195_g037162, L195_g038571, L195_g038725, L195_g040386, opaque-2, L195_g045475, L195_g015414, L195_g016863, L195_g017562, L195_g017642, L195_g018409, L195_g018938, L195_g020097, L195_g017325, L195_g025295, L195_g000713, L195_g001455, L195_g002362, L195_g004376, L195_g004460, L195_g004479, L195_g004477, L195_g006029, L195_g006429, L195_g008421, L195_g010856, L195_g014858
Transcription factor AIG1-like, and Nuclear Receptor transcription pathway: L195_g038045, L195_g061589, L195_g056807, L195_g028633, L195_g031274, L195_g031371, L195_g038571, L195_g038725, L195_g040386, opaque-2, L195_g015414, L195_g017562, L195_g017642, L195_g018938, L195_g020097, L195_g017325, L195_g001455, L195_g002362, L195_g004376, L195_g004460, L195_g006429, L195_g008421, L195_g010856, L195_g014858
Mixed, incl. Transcription factor AIG1-like, and Nuclear Receptor transcription pathway: L195_g038045, L195_g061589, L195_g056807, L195_g028633, L195_g040386, opaque-2, L195_g015414, L195_g017562, L195_g017642, L195_g020097, L195_g017325, L195_g001455, L195_g002362, L195_g006429, L195_g008421, L195_g010856, L195_g014858
Mixed, incl. Transcription factor AIG1-like, and Histone arginine methylation: L195_g038045, L195_g061589, L195_g028633, opaque-2, L195_g015414, L195_g017562, L195_g020097, L195_g001455, L195_g002362, L195_g010856, L195_g014858
Mixed, incl. Histone arginine methylation, and Transcription factor AIG1-like: L195_g061589, opaque-2, L195_g017562, L195_g001455, L195_g002362
Histone acetyltransferase Rtt109/CBP, and Ribosomal protein S11 superfamily: L195_g052673, L195_g037162, L195_g045475, L195_g018409, L195_g004479, L195_g004477
Mixed, incl. SAGA-type complex, and Positive regulation of protein acetylation: L195_g050669, L195_g054269, L195_g054593, L195_g057129, L195_g027243, L195_g028295, L195_g028854, L195_g029455, L195_g029534, L195_g033110, L195_g034503, L195_g035264, L195_g035774, L195_g038717, L195_g039919, L195_g040306, CCP-7, L195_g043568, L195_g047378, L195_g015849, L195_g017355, L195_g017314, L195_g017644, L195_g020212, L195_g023210, L195_g000385, L195_g000384, L195_g000895, L195_g000896, L195_g001282, L195_g001978, L195_g002460, L195_g002459, L195_g002563, L195_g002775, L195_g003530, L195_g004432, L195_g005061, L195_g005576, L195_g005816, L195_g006127, L195_g006494, L195_g008656, L195_g008692, L195_g010380
Mixed, incl. SAGA-type complex, and RNA polymerase I core factor complex: L195_g057129, L195_g028854, L195_g029455, L195_g029534, L195_g034503, L195_g035264, L195_g035774, L195_g039919, L195_g040306, L195_g043568, L195_g047378, L195_g017355, L195_g017314, L195_g020212, L195_g023210, L195_g000385, L195_g000384, L195_g001978, L195_g002460, L195_g002563, L195_g002775, L195_g004432, L195_g005816, L195_g006127, L195_g006494, L195_g008656, L195_g008692, L195_g010380
Mixed, incl. SAGA-type complex, and Histone acetyltransferase GCN5: L195_g057129, L195_g028854, L195_g029455, L195_g034503, L195_g035264, L195_g035774, L195_g040306, L195_g043568, L195_g047378, L195_g017355, L195_g020212, L195_g023210, L195_g000385, L195_g001978, L195_g002563, L195_g002775, L195_g004432, L195_g005816, L195_g006127, L195_g006494, L195_g008656, L195_g008692, L195_g010380
SAGA-type complex, and Histone acetyltransferase GCN5: L195_g028854, L195_g034503, L195_g035774, L195_g043568, L195_g047378, L195_g017355, L195_g020212, L195_g000385, L195_g001978, L195_g002775, L195_g004432, L195_g005816, L195_g006127, L195_g006494, L195_g008656, L195_g008692, L195_g010380
Mixed, incl. SGF29 tudor-like domain, and Histone acetyltransferase GCN5: L195_g028854, L195_g034503, L195_g035774, L195_g001978, L195_g002775, L195_g005816, L195_g006127, L195_g006494, L195_g008656, L195_g010380
Mixed, incl. CENP-S protein, and Regulation of vegetative phase change: L195_g035774, L195_g001978, L195_g002775, L195_g006127, L195_g008656
Cytosolic large ribosomal subunit: L195_g048628, L195_g049131, L195_g050066, L195_g059211, L195_g052853, L195_g064160, L195_g056897, L195_g027374, L195_g029310, L195_g029794, L195_g030872, L195_g030932, L195_g030953, L195_g031798, L195_g032720, L195_g032842, L195_g035157, L195_g035653, L195_g036614, L195_g039656, L195_g007270, L195_g041773, L195_g041895, L195_g042156, L195_g045489, L195_g047112, L195_g047268, L195_g016111, L195_g023159, L195_g023317, L195_g023524, L195_g023825, L195_g024631, L195_g000182, L195_g003198, L195_g006748, L195_g009388, L195_g009495, L195_g010808, L195_g010966, L195_g010964, L195_g013373, L195_g014084
Mixed, incl. Transcription initiation factor TAFII31, and RNA polymerase I core factor complex: L195_g043568, L195_g017355, L195_g020212, L195_g004432, L195_g008692
Mixed, incl. F-box-like/WD repeat-containing protein Ebi-like, and Histone H3 deacetylation: L195_g050669, L195_g054593, L195_g038717, CCP-7, L195_g015849, L195_g000895, L195_g000896, L195_g001282, L195_g002459, L195_g003530, L195_g005061, L195_g005576
Histone H3 deacetylation, and F-box-like/WD repeat-containing protein Ebi-like: L195_g038717, CCP-7, L195_g000895, L195_g000896, L195_g002459
Cytosolic large ribosomal subunit: L195_g049131, L195_g059211, L195_g052853, L195_g064160, L195_g056897, L195_g027374, L195_g029310, L195_g029794, L195_g030872, L195_g030932, L195_g031798, L195_g032720, L195_g032842, L195_g035157, L195_g035653, L195_g039656, L195_g007270, L195_g041773, L195_g041895, L195_g042156, L195_g045489, L195_g047112, L195_g047268, L195_g016111, L195_g023159, L195_g023317, L195_g023524, L195_g023825, L195_g024631, L195_g000182, L195_g003198, L195_g009388, L195_g009495, L195_g010808, L195_g010966, L195_g010964, L195_g013373, L195_g014084
Mixed, incl. Response to silver ion, and Topless family: L195_g060867, L195_g027689, L195_g001217, L195_g002887, L195_g004135, L195_g007955, L195_g011477
Cytosolic large ribosomal subunit, and Ribosomal protein S30: L195_g059211, L195_g052853, L195_g064160, L195_g056897, L195_g027374, L195_g029310, L195_g029794, L195_g030872, L195_g030932, L195_g031798, L195_g032720, L195_g032842, L195_g035157, L195_g035653, L195_g039656, L195_g007270, L195_g041773, L195_g041895, L195_g045489, L195_g047268, L195_g016111, L195_g023159, L195_g023524, L195_g023825, L195_g024631, L195_g000182, L195_g003198, L195_g009388, L195_g009495, L195_g010808, L195_g010966, L195_g010964, L195_g013373
Mixed, incl. Swr1 complex, and Zinc finger, PMZ-type: L195_g052168, L195_g052154, L195_g054686, L195_g055611, L195_g027514, L195_g028240, L195_g028900, L195_g030327, L195_g031035, L195_g031137, L195_g031267, L195_g031871, L195_g032368, L195_g033229, L195_g034138, L195_g034800, L195_g035534, L195_g035865, L195_g036218, L195_g037476, L195_g039009, L195_g039200, L195_g040589, L195_g041378, L195_g041598, L195_g043109, L195_g044100, L195_g044363, L195_g047841, L195_g016489, L195_g017231, L195_g019202, L195_g022053, L195_g022166, L195_g022626, L195_g023148, L195_g023221, L195_g023603, L195_g010013, L195_g025864, L195_g026717, L195_g000037, L195_g000808, L195_g001294, L195_g001850, helicase, L195_g001915, L195_g002151, L195_g005244, L195_g005906, helicase-2, L195_g008505, L195_g009377, L195_g009866, L195_g009993, L195_g010026, L195_g013191, L195_g014827
Mixed, incl. Swr1 complex, and NuA4 histone acetyltransferase complex: L195_g052168, L195_g052154, L195_g054686, L195_g055611, L195_g027514, L195_g030327, L195_g031035, L195_g031137, L195_g031871, L195_g032368, L195_g034138, L195_g034800, L195_g035534, L195_g036218, L195_g037476, L195_g039009, L195_g039200, L195_g040589, L195_g041378, L195_g041598, L195_g043109, L195_g044100, L195_g044363, L195_g047841, L195_g016489, L195_g017231, L195_g019202, L195_g022053, L195_g022166, L195_g022626, L195_g023221, L195_g023603, L195_g010013, L195_g025864, L195_g026717, L195_g000037, L195_g000808, L195_g001294, L195_g001850, helicase, L195_g001915, L195_g002151, L195_g005244, L195_g005906, helicase-2, L195_g008505, L195_g009377, L195_g009993, L195_g010026, L195_g013191, L195_g014827
Mixed, incl. Swr1 complex, and NuA4 histone acetyltransferase complex: L195_g052168, L195_g052154, L195_g054686, L195_g055611, L195_g027514, L195_g030327, L195_g031035, L195_g031137, L195_g031871, L195_g034138, L195_g034800, L195_g035534, L195_g037476, L195_g039009, L195_g039200, L195_g040589, L195_g041378, L195_g041598, L195_g043109, L195_g044100, L195_g044363, L195_g047841, L195_g016489, L195_g019202, L195_g022053, L195_g022166, L195_g022626, L195_g023221, L195_g023603, L195_g010013, L195_g026717, L195_g000037, L195_g000808, L195_g001294, L195_g001850, helicase, L195_g001915, L195_g002151, L195_g005244, L195_g005906, helicase-2, L195_g008505, L195_g009377, L195_g009993, L195_g013191, L195_g014827
Mixed, incl. Swr1 complex, and NuA4 histone acetyltransferase complex: L195_g052168, L195_g052154, L195_g054686, L195_g055611, L195_g027514, L195_g030327, L195_g031035, L195_g031137, L195_g031871, L195_g034138, L195_g034800, L195_g035534, L195_g037476, L195_g039009, L195_g040589, L195_g041378, L195_g041598, L195_g043109, L195_g044100, L195_g044363, L195_g047841, L195_g016489, L195_g019202, L195_g022053, L195_g022166, L195_g022626, L195_g023221, L195_g023603, L195_g010013, L195_g000037, L195_g001850, helicase, L195_g001915, L195_g002151, L195_g005244, helicase-2, L195_g008505, L195_g009377, L195_g009993, L195_g013191, L195_g014827
Mixed, incl. Swr1 complex, and Enhancer of polycomb-like: L195_g052168, L195_g054686, L195_g055611, L195_g027514, L195_g030327, L195_g031035, L195_g031137, L195_g031871, L195_g035534, L195_g037476, L195_g039009, L195_g040589, L195_g041378, L195_g043109, L195_g044100, L195_g044363, L195_g047841, L195_g016489, L195_g019202, L195_g022053, L195_g022166, L195_g022626, L195_g023221, L195_g023603, L195_g010013, L195_g000037, L195_g001850, helicase, L195_g001915, L195_g002151, L195_g005244, helicase-2, L195_g008505, L195_g009377, L195_g009993, L195_g013191
NuA4 histone acetyltransferase complex, and Histone acetyltransferase subunit NuA4: L195_g052168, L195_g054686, L195_g031035, L195_g031137, L195_g035534, L195_g039009, L195_g043109, L195_g044100, L195_g044363, L195_g047841, L195_g022166, L195_g022626, L195_g023221, L195_g023603, L195_g010013, L195_g000037, L195_g001850, L195_g002151, L195_g005244, helicase-2, L195_g009993, L195_g013191
Swr1 complex, and Histone acetyltransferase subunit NuA4: L195_g052168, L195_g054686, L195_g039009, L195_g044100, L195_g044363, L195_g047841, L195_g022626, L195_g023221, L195_g023603, L195_g000037, L195_g001850, L195_g005244, helicase-2, L195_g009993, L195_g013191
Cytosolic large ribosomal subunit, and Ribosomal protein S30: L195_g059211, L195_g052853, L195_g064160, L195_g056897, L195_g027374, L195_g029310, L195_g029794, L195_g030872, L195_g030932, L195_g031798, L195_g032842, L195_g035157, L195_g039656, L195_g007270, L195_g041773, L195_g045489, L195_g047268, L195_g016111, L195_g023159, L195_g023524, L195_g023825, L195_g000182, L195_g003198, L195_g009388, L195_g009495, L195_g010808, L195_g010966, L195_g010964
RuvB-like, and Helicase/SANT-associated domain: L195_g044100, L195_g023603, L195_g005244, helicase-2, L195_g013191
Mixed, incl. Histone acetyltransferase subunit NuA4, and MRG domain: L195_g052168, L195_g039009, L195_g044363, L195_g000037, L195_g001850
Mixed, incl. YEATS family, and DAMP1, SANT/Myb-like domain: L195_g031035, L195_g031137, L195_g043109, L195_g022166, L195_g002151
Histone exchange, and YEATS family: L195_g027514, L195_g030327, L195_g041378, L195_g016489, L195_g019202, L195_g001915
Zinc-binding ribosomal protein, and Cytosolic large ribosomal subunit: L195_g059211, L195_g064160, L195_g056897, L195_g027374, L195_g029310, L195_g030932, L195_g031798, L195_g032842, L195_g035157, L195_g007270, L195_g041773, L195_g045489, L195_g047268, L195_g016111, L195_g023159, L195_g023524, L195_g023825, L195_g000182, L195_g009388, L195_g009495, L195_g010808, L195_g010966, L195_g010964
